Organism: Teladorsagia circumcincta. Proteins placed by automatic annotation (unreviewed entries).

Member: purine-nucleoside phosphorylase (EC 2.4.2.1). Genes: TELCIR_04961 (A0A2G9UTK4)
  inosine + phosphate = alpha-D-ribose 1-phosphate + hypoxanthine [RHEA:27646]
  guanosine + phosphate = alpha-D-ribose 1-phosphate + guanine [RHEA:13233]
  2'-deoxyguanosine + phosphate = 2-deoxy-alpha-D-ribose 1-phosphate + guanine [RHEA:27738]
  2'-deoxyinosine + phosphate = 2-deoxy-alpha-D-ribose 1-phosphate + hypoxanthine [RHEA:27750]

Pathway: purine nucleoside salvage (purine metabolism) in Teladorsagia circumcincta.
